Organism: Cucumis sativus L.
Source: MapMan bin assignment (PLAZA 5.0)

Genes assigned to this bin (2):
- CsaV3_3G031400
- CsaV3_7G028600

MapMan bin: RNA biosynthesis > transcriptional regulation > transcription factor (HUA2)
Identifier: 15.5.47
Parent bin: RNA biosynthesis > transcriptional regulation
